# RNA biosynthesis > transcriptional regulation > Homeobox  transcription factor superfamily > transcription factor (zf-HD)

Organism: Davidia involucrata
Source: MapMan bin assignment (PLAZA 5.0)

Genes assigned to this bin (23):
- Dinv29682
- Dinv11526
- Dinv13521
- Dinv42640
- Dinv38711
- Dinv39992
- Dinv19960
- Dinv41737
- Dinv13628
- Dinv16647
- Dinv29638
- Dinv11527
- Dinv19394
- Dinv33758
- Dinv44833
- Dinv36092
- Dinv19393
- Dinv09711
- Dinv29443
- Dinv14564
- Dinv20783
- Dinv38710
- Dinv34155

Identifier: 15.5.3.12
Parent bin: RNA biosynthesis > transcriptional regulation > Homeobox  transcription factor superfamily
